# Biosynthesis of unsaturated fatty acids - Vigna unguiculata (cowpea)
KEGG pathway vun01040
Organism: Vigna unguiculata (cowpea) (Eukaryotes > Plants > Eudicots > Pea family)
Derived from the reference map by orthology, which does not show that the pathway is active here.
Class: Metabolism > Lipid metabolism

[Reactions]
* (6Z,9Z,12Z,15Z,18Z,21Z)-3-Oxotetracosahexaenoyl-CoA => (4Z,7Z,10Z,13Z,16Z,19Z)-Docosahexaenoyl-CoA. (4Z,7Z,10Z,13Z,16Z,19Z)-Docosahexaenoyl-CoA + Acetyl-CoA <=> CoA + (6Z,9Z,12Z,15Z,18Z,21Z)-3-Oxotetracosahexaenoyl-CoA (R07937, EC 2.3.1.16). Catalysed by acetyl-CoA acyltransferase 1: 114166224, PKT4 (114192697).
* (6Z,9Z,12Z,15Z,18Z)-3-Oxotetracosapentaenoyl-CoA => (4Z,7Z,10Z,13Z,16Z)-Docosapentaenoyl-CoA. (4Z,7Z,10Z,13Z,16Z)-Docosapentaenoyl-CoA + Acetyl-CoA <=> CoA + (6Z,9Z,12Z,15Z,18Z)-3-Oxotetracosapentaenoyl-CoA (R07953, EC 2.3.1.16). Catalysed by acetyl-CoA acyltransferase 1: 114166224, PKT4.
* (4Z,7Z,10Z,13Z,16Z,19Z)-Docosahexaenoyl-CoA => (4Z,7Z,10Z,13Z,16Z,19Z)-Docosahexaenoic acid. (4Z,7Z,10Z,13Z,16Z,19Z)-Docosahexaenoyl-CoA + H2O <=> CoA + (4Z,7Z,10Z,13Z,16Z,19Z)-Docosahexaenoic acid (R08180, EC 3.1.2.2). Catalysed by acyl-coenzyme A thioesterase 1/2/4: 114166354, 114186200.
* Palmitoyl-CoA => Hexadecanoic acid. Palmitoyl-CoA + H2O <=> CoA + Hexadecanoic acid (R01274, EC 3.1.2.2). Catalysed by acyl-coenzyme A thioesterase 1/2/4: 114166354, 114186200.
* Octadecanoyl-[acyl-carrier protein] => Oleoyl-[acyl-carrier protein]. Octadecanoyl-[acyl-carrier protein] + 2 Reduced ferredoxin + Oxygen + 2 H+ <=> Oleoyl-[acyl-carrier protein] + 2 Oxidized ferredoxin + 2 H2O (R03370, EC 1.14.19.2). Catalysed by acyl-[acyl-carrier protein] desaturase: 114178208, FTM1 (114193077), 114193988.
* 3-Oxostearoyl-CoA + NADPH + H+ => NADP+ + 3-Hydroxyoctadecanoyl-CoA. 3-Oxostearoyl-CoA + NADPH + H+ <=> 3-Hydroxyoctadecanoyl-CoA + NADP+ (R07759, EC 1.1.1.330). Catalysed by 17beta-estradiol 17-dehydrogenase / very-long-chain 3-oxoacyl-CoA reductase: KCR2 (114179196), 114191327.
* 3-Hydroxyoctadecanoyl-CoA => (2E)-Octadecenoyl-CoA. 3-Hydroxyoctadecanoyl-CoA <=> (2E)-Octadecenoyl-CoA + H2O (R07760, EC 4.2.1.134). Catalysed by very-long-chain (3R)-3-hydroxyacyl-CoA dehydratase: 114168881, 114171090, PAS2 (114176749).
* NADPH + H+ + (2E)-Octadecenoyl-CoA => Stearoyl-CoA. (2E)-Octadecenoyl-CoA + NADPH + H+ <=> Stearoyl-CoA + NADP+ (R07761, EC 1.3.1.93). Catalysed by very-long-chain enoyl-CoA reductase: CER10 (114195412).
* Oleoyl-CoA => (9Z)-Octadecenoic acid. Oleoyl-CoA + H2O <=> CoA + (9Z)-Octadecenoic acid (R08176, EC 3.1.2.2). Catalysed by acyl-coenzyme A thioesterase 1/2/4: 114166354, 114186200.
* Links Oleoyl-CoA and Linoleoyl-CoA. Oleoyl-CoA + 2 Ferrocytochrome b5 + Oxygen + 2 H+ <=> Linoleoyl-CoA + 2 Ferricytochrome b5 + 2 H2O (R11043, EC 1.14.19.6). Catalysed by omega-6 fatty acid desaturase / acyl-lipid omega-6 desaturase (Delta-12 desaturase): FAD2 (114174864), 114189943, 114190784.
* gamma-Linolenoyl-CoA => (6Z,9Z,12Z)-Octadecatrienoic acid. gamma-Linolenoyl-CoA + H2O <=> CoA + (6Z,9Z,12Z)-Octadecatrienoic acid (R08181, EC 3.1.2.2). Catalysed by acyl-coenzyme A thioesterase 1/2/4: 114166354, 114186200.
* Linoleoyl-CoA => Linoleate. Linoleoyl-CoA + H2O <=> CoA + Linoleate (R08177, EC 3.1.2.2). Catalysed by acyl-coenzyme A thioesterase 1/2/4: 114166354, 114186200.
* (9Z,12Z,15Z)-Octadecatrienoyl-CoA => (9Z,12Z,15Z)-Octadecatrienoic acid. (9Z,12Z,15Z)-Octadecatrienoyl-CoA + H2O <=> CoA + (9Z,12Z,15Z)-Octadecatrienoic acid (R08178, EC 3.1.2.2). Catalysed by acyl-coenzyme A thioesterase 1/2/4: 114166354, 114186200.
* Stearoyl-CoA => Octadecanoic acid. Stearoyl-CoA + H2O <=> CoA + Octadecanoic acid (R08174, EC 3.1.2.2). Catalysed by acyl-coenzyme A thioesterase 1/2/4: 114166354, 114186200.
* Eicosanoyl-CoA => Icosanoic acid. Eicosanoyl-CoA + H2O <=> CoA + Icosanoic acid (R08175, EC 3.1.2.2). Catalysed by acyl-coenzyme A thioesterase 1/2/4: 114166354, 114186200.
* (5Z,8Z,11Z,14Z,17Z)-Icosapentaenoyl-CoA => (5Z,8Z,11Z,14Z,17Z)-Icosapentaenoic acid. (5Z,8Z,11Z,14Z,17Z)-Icosapentaenoyl-CoA + H2O <=> CoA + (5Z,8Z,11Z,14Z,17Z)-Icosapentaenoic acid (R08179, EC 3.1.2.2). Catalysed by acyl-coenzyme A thioesterase 1/2/4: 114166354, 114186200.
* 8,11,14-Eicosatrienoyl-CoA => Dihomo-gamma-linolenate. 8,11,14-Eicosatrienoyl-CoA + H2O <=> CoA + Dihomo-gamma-linolenate (R08182, EC 3.1.2.2). Catalysed by acyl-coenzyme A thioesterase 1/2/4: 114166354, 114186200.
* Arachidonyl-CoA => Arachidonate. Arachidonyl-CoA + H2O <=> CoA + Arachidonate (R08183, EC 3.1.2.2). Catalysed by acyl-coenzyme A thioesterase 1/2/4: 114166354, 114186200.

[Other genes on the map]
* 114167041: acyl-coenzyme
* 114169770: acyl-coenzyme
* 114173920: peroxisomal acyl-coenzyme
* 114177891: peroxisomal acyl-coenzyme
* ACX2 (114179259): acyl-coenzyme

[Modules complete in this genome]
* Fatty acid elongation in endoplasmic reticulum (M00415)
